One subsystem of AGORA2 Paeniclostridium sordellii R32668, a genome-scale metabolic model of Paeniclostridium sordellii R32668, version 2.01: 7 reactions and 10 genes.
Reactions are grouped by the subsystem they have in other AGORA2 strains.

1. thiazole phosphate synthesis
   ATP + L-cysteine + 1-deoxy-D-xylulose 5-phosphate + L-tyrosine -> 4-Hydroxy-benzyl alcohol + 4-Methyl-5-(2-phosphoethyl)-thiazole + L-alanine + AMP + Carbon dioxide + Water + proton + Diphosphate  (cytoplasm)
   Genes: unknown gene and (Paeniclostridium_sordellii_R32668__.RAST.CDS.3054 or Paeniclostridium_sordellii_R32668__.RAST.CDS.1271 or Paeniclostridium_sordellii_R32668__.RAST.CDS.3365 or Paeniclostridium_sordellii_R32668__.RAST.CDS.3582 or Paeniclostridium_sordellii_R32668__.RAST.CDS.325) and unknown genes

2. thiamine-phosphate diphosphorylase, EC 2.5.1.3
   2-Methyl-4-amino-5-hydroxymethylpyrimidine diphosphate + 4-Methyl-5-(2-phosphoethyl)-thiazole + proton -> Diphosphate + Thiamin monophosphate  (cytoplasm)
   Genes: Paeniclostridium_sordellii_R32668__.RAST.CDS.561

3. Thiamin Pyrophosphokinase (Ec 2.7.6.2)
   ATP + Thiamin -> AMP + proton + Thiamine diphosphate  (cytoplasm)
   Genes: Paeniclostridium_sordellii_R32668__.RAST.CDS.2568

4. thiaminase, EC 3.5.99.2
   Water + Thiamin -> 4-Amino-5-hydroxymethyl-2-methylpyrimidine + 4-Methyl-5-(2-hydroxyethyl)-thiazole + proton  (cytoplasm)
   Genes: Paeniclostridium_sordellii_R32668__.RAST.CDS.559

5. hydroxymethylpyrimidine kinase (ATP), EC 2.7.1.49
   4-Amino-5-hydroxymethyl-2-methylpyrimidine + ATP -> 4-Amino-2-methyl-5-phosphomethylpyrimidine + ADP + proton  (cytoplasm)
   Genes: Paeniclostridium_sordellii_R32668__.RAST.CDS.557

6. phosphomethylpyrimidine kinase, EC 2.7.4.7
   4-Amino-2-methyl-5-phosphomethylpyrimidine + ATP -> 2-Methyl-4-amino-5-hydroxymethylpyrimidine diphosphate + ADP  (cytoplasm)
   Genes: Paeniclostridium_sordellii_R32668__.RAST.CDS.557

7. hydroxyethylthiazole kinase, EC 2.7.1.50
   4-Methyl-5-(2-hydroxyethyl)-thiazole + ATP -> 4-Methyl-5-(2-phosphoethyl)-thiazole + ADP + proton  (cytoplasm)
   Genes: Paeniclostridium_sordellii_R32668__.RAST.CDS.558

Genes: Paeniclostridium_sordellii_R32668__.RAST.CDS.558, Paeniclostridium_sordellii_R32668__.RAST.CDS.557, Paeniclostridium_sordellii_R32668__.RAST.CDS.3054, Paeniclostridium_sordellii_R32668__.RAST.CDS.1271, Paeniclostridium_sordellii_R32668__.RAST.CDS.3365, Paeniclostridium_sordellii_R32668__.RAST.CDS.3582, Paeniclostridium_sordellii_R32668__.RAST.CDS.325, Paeniclostridium_sordellii_R32668__.RAST.CDS.2568, Paeniclostridium_sordellii_R32668__.RAST.CDS.559, Paeniclostridium_sordellii_R32668__.RAST.CDS.561

Subsystem: Thiamine metabolism